A KEGG organism pathway
Organism: Mycolicibacterium farcinogenes (Prokaryotes > Bacteria > Actinomycetota > Mycolicibacterium)
The steps and any description are KEGG's general ones. This genome's genes are matched to them by orthology.

[Reactions]
* L-4-Hydroxyphenylglycine + L-Arginine + L-Serine => Nocardicin G. 5 ATP + 3 L-4-Hydroxyphenylglycine + L-Arginine + L-Serine + H2O <=> 5 AMP + 5 Diphosphate + Nocardicin G + L-4-Hydroxyphenylglycyl-L-arginine (R10880). Catalysed by MbtH protein: K6L26_12545.
* L-Aspartate => 4-Phospho-L-aspartate. ATP + L-Aspartate <=> ADP + 4-Phospho-L-aspartate (R00480, EC 2.7.2.4). Catalysed by aspartate kinase: K6L26_03965.
* Sulfate => Adenylyl sulfate. ATP + Sulfate <=> Diphosphate + Adenylyl sulfate (R00529, EC 2.7.7.4). Catalysed by bifunctional enzyme CysN/CysC: cysN (K6L26_10230); sulfate adenylyltransferase subunit 2: cysD (K6L26_10225).
* Pyruvate + L-Aspartate 4-semialdehyde => (2S,4S)-4-Hydroxy-2,3,4,5-tetrahydrodipicolinate. L-Aspartate 4-semialdehyde + Pyruvate <=> (2S,4S)-4-Hydroxy-2,3,4,5-tetrahydrodipicolinate + H2O (R10147, EC 4.3.3.7). Catalysed by 4-hydroxy-tetrahydrodipicolinate synthase: dapA (K6L26_19595), K6L26_22665.
* (2S,4S)-4-Hydroxy-2,3,4,5-tetrahydrodipicolinate => 2,3,4,5-Tetrahydrodipicolinate. 2,3,4,5-Tetrahydrodipicolinate + NAD+ + H2O <=> (2S,4S)-4-Hydroxy-2,3,4,5-tetrahydrodipicolinate + NADH + H+ (R04198, EC 1.17.1.8). Catalysed by 4-hydroxy-tetrahydrodipicolinate reductase: dapB (K6L26_19695), K6L26_28200.
* (2S,4S)-4-Hydroxy-2,3,4,5-tetrahydrodipicolinate => 2,3,4,5-Tetrahydrodipicolinate. 2,3,4,5-Tetrahydrodipicolinate + NADP+ + H2O <=> (2S,4S)-4-Hydroxy-2,3,4,5-tetrahydrodipicolinate + NADPH + H+ (R04199, EC 1.17.1.8). Catalysed by 4-hydroxy-tetrahydrodipicolinate reductase: dapB, K6L26_28200.

[Other genes on the map]
* K6L26_03970: aspartate-semialdehyde dehydrogenase [K00133; EC 1.2.1.11]
* K6L26_21630: dihydrodipicolinate synthase family protein

The pathway described above: Monobactam biosynthesis - Mycolicibacterium farcinogenes
KEGG pathway mfg00261
Class: Metabolism > Biosynthesis of other secondary metabolites
